Protein sumoylation in Heterotrigona itama

Class: Protein modification. Proteins placed by automatic annotation (unreviewed entries).

Other members. Genes: MHI_LOCUS136798 (A0A6V7GW27)
